Organism: Equus caballus

Receptors in cell-cell communication lists:
- NPBWR1: listed by ConnectomeDB2025; inferred from the human pair; PMID 12130646, 12401809
- NPBWR2: listed by ConnectomeDB2025; inferred from the human pair; PMID 12130646, 12401809, 12719537

Ligand: NPW